CTP biosynthesis via salvage pathway in Flavobacterium chilense

Class: Pyrimidine metabolism. Proteins placed by automatic annotation (unreviewed entries).

Sub-pathway: CTP from cytidine
Step 1 of 3: uridine/cytidine kinase (EC 2.7.1.48). Genes: SAMN05444484_107279 (A0A1M7KBQ7)
  cytidine + ATP = CMP + ADP + H(+) [RHEA:24674]
  uridine + ATP = UMP + ADP + H(+) [RHEA:16825]
